Gluconeogenesis in [Borrelia] finlandensis

Class: Carbohydrate biosynthesis. Proteins placed by automatic annotation (unreviewed entries).

Member: glucose-6-phosphate isomerase (EC 5.3.1.9). Genes: pgi (BSV1_0761, A0A826GS26)
  alpha-D-glucose 6-phosphate = beta-D-fructose 6-phosphate [RHEA:11816]
Member: triose-phosphate isomerase (EC 5.3.1.1). Genes: tpiA (BSV1_0060, A0A826H2Z9)
  D-glyceraldehyde 3-phosphate = dihydroxyacetone phosphate [RHEA:18585]
